Tetrahydrofolate biosynthesis in Streptomyces bingchenggensis BCW-1

Class: Cofactor biosynthesis. Proteins placed by automatic annotation (unreviewed entries).

Sub-pathway: 2-amino-4-hydroxy-6-hydroxymethyl-7,8-dihydropteridine diphosphate from 7,8-dihydroneopterin triphosphate
Step 3 of 4: dihydroneopterin aldolase (EC 4.1.2.25). Genes: folX (SBI_05925, D7CGE1)
  7,8-dihydroneopterin = 6-hydroxymethyl-7,8-dihydropterin + glycolaldehyde [RHEA:10540]
Step 4 of 4: 2-amino-4-hydroxy-6-hydroxymethyldihydropteridine diphosphokinase (EC 2.7.6.3). Genes: folK (SBI_05924, D7CGE0)
  6-hydroxymethyl-7,8-dihydropterin + ATP = (7,8-dihydropterin-6-yl)methyl diphosphate + AMP + H(+) [RHEA:11412]

Sub-pathway: 7,8-dihydrofolate from 2-amino-4-hydroxy-6-hydroxymethyl-7,8-dihydropteridine diphosphate and 4-aminobenzoate
Step 1 of 2: dihydropteroate synthase (EC 2.5.1.15). Genes: folP2 (SBI_05927, D7CGE3)
  (7,8-dihydropterin-6-yl)methyl diphosphate + 4-aminobenzoate = 7,8-dihydropteroate + diphosphate [RHEA:19949]

Not placed at a step:
Other members. Genes: folP1 (SBI_04088, D7BQI0)
